CDP-diacylglycerol biosynthesis in Arenimonas caeni

Class: Phospholipid metabolism. Proteins placed by automatic annotation (unreviewed entries).

Sub-pathway: CDP-diacylglycerol from sn-glycerol 3-phosphate
Step 1 of 3: glycerol-3-phosphate 1-O-acyltransferase (EC 2.3.1.15). Genes: plsB (C6N40_11005, A0A2P6M6W5)
  sn-glycerol 3-phosphate + an acyl-CoA = a 1-acyl-sn-glycero-3-phosphate + CoA [RHEA:15325]
Step 3 of 3: phosphatidate cytidylyltransferase (EC 2.7.7.41). Genes: C6N40_05935 (A0A2P6MA03)
  a 1,2-diacyl-sn-glycero-3-phosphate + CTP + H(+) = a CDP-1,2-diacyl-sn-glycerol + diphosphate [RHEA:16229]
